Biotin biosynthesis in Tatumella ptyseos ATCC 33301

Class: Cofactor biosynthesis. Proteins placed by automatic annotation (unreviewed entries).

Sub-pathway: 7,8-diaminononanoate from 8-amino-7-oxononanoate (SAM route)
Step 1 of 1: adenosylmethionine--8-amino-7-oxononanoate transaminase (EC 2.6.1.62). Genes: bioA (GTPT_2814, A0A085JC86)
  (8S)-8-amino-7-oxononanoate + S-adenosyl-L-methionine = S-adenosyl-4-methylsulfanyl-2-oxobutanoate + (7R,8S)-7,8-diammoniononanoate [RHEA:16861]

Sub-pathway: biotin from 7,8-diaminononanoate
Step 1 of 2: dethiobiotin synthase (EC 6.3.3.3). Genes: bioD (GTPT_2810, A0A085JC82), bioD (GTPT_2214, A0A085JEL7)
  (7R,8S)-7,8-diammoniononanoate + CO2 + ATP = (4R,5S)-dethiobiotin + ADP + phosphate + 3 H(+) [RHEA:15805]
Step 2 of 2: biotin synthase (EC 2.8.1.6). Genes: bioB (GTPT_2813, A0A085JC85)
  (4R,5S)-dethiobiotin + (sulfur carrier)-SH + 2 reduced [2Fe-2S]-[ferredoxin] + 2 S-adenosyl-L-methionine = (sulfur carrier)-H + biotin + 2 5'-deoxyadenosine + 2 L-methionine + 2 oxidized [2Fe-2S]-[ferredoxin] [RHEA:22060]

Not placed at a step:
Member: enoyl-[acyl-carrier-protein] reductase (NADH) (EC 1.3.1.9). Genes: fabI (GTPT_2165, A0A085JEG8)
  a 2,3-saturated acyl-[ACP] + NAD(+) = a (2E)-enoyl-[ACP] + NADH + H(+) [RHEA:10240]
Member: malonyl-[acyl-carrier protein] O-methyltransferase (EC 2.1.1.197). Genes: bioC (GTPT_2811, A0A085JC83)
  malonyl-[ACP] + S-adenosyl-L-methionine = malonyl-[ACP] methyl ester + S-adenosyl-L-homocysteine [RHEA:17105]
Member: 8-amino-7-oxononanoate synthase (EC 2.3.1.47). Genes: bioF (GTPT_2812, A0A085JC84)
  6-carboxyhexanoyl-[ACP] + L-alanine + H(+) = (8S)-8-amino-7-oxononanoate + holo-[ACP] + CO2 [RHEA:42288]
Member: pimeloyl-[acyl-carrier protein] methyl ester esterase (EC 3.1.1.85). Genes: bioH (GTPT_0433, A0A085JP63)
  6-carboxyhexanoyl-[ACP] methyl ester + H2O = 6-carboxyhexanoyl-[ACP] + methanol + H(+) [RHEA:42700]
